L-lysine biosynthesis via DAP pathway in Micromonospora lupini str. Lupac 08

Class: Amino-acid biosynthesis. Proteins placed by automatic annotation (unreviewed entries).

Sub-pathway: (S)-tetrahydrodipicolinate from L-aspartate
Step 1 of 4: aspartate kinase (EC 2.7.2.4). Genes: ask (MILUP08_46796, I0LDW4)
  L-aspartate + ATP = 4-phospho-L-aspartate + ADP [RHEA:23776]
Step 2 of 4: aspartate-semialdehyde dehydrogenase (EC 1.2.1.11). Genes: asd (MILUP08_45809, I0LAR8), asd (MILUP08_46795, I0LDW3)
  L-aspartate 4-semialdehyde + phosphate + NADP(+) = 4-phospho-L-aspartate + NADPH + H(+) [RHEA:24284]
Step 3 of 4: 4-hydroxy-tetrahydrodipicolinate synthase (EC 4.3.3.7). Genes: dapA (MILUP08_41583, I0KYM2)
  L-aspartate 4-semialdehyde + pyruvate = (2S,4S)-4-hydroxy-2,3,4,5-tetrahydrodipicolinate + H2O + H(+) [RHEA:34171]
Step 4 of 4: 4-hydroxy-tetrahydrodipicolinate reductase (EC 1.17.1.8). Genes: dapB (MILUP08_41571, I0KYL0)
  (S)-2,3,4,5-tetrahydrodipicolinate + NADP(+) + H2O = (2S,4S)-4-hydroxy-2,3,4,5-tetrahydrodipicolinate + NADPH + H(+) [RHEA:35331]
  (S)-2,3,4,5-tetrahydrodipicolinate + NAD(+) + H2O = (2S,4S)-4-hydroxy-2,3,4,5-tetrahydrodipicolinate + NADH + H(+) [RHEA:35323]

Sub-pathway: LL-2,6-diaminopimelate from (S)-tetrahydrodipicolinate (succinylase route)
Step 1 of 3: 2,3,4,5-tetrahydropyridine-2,6-dicarboxylate N-succinyltransferase (EC 2.3.1.117). Genes: dapD (MILUP08_46091, I0LBJ9)
  (S)-2,3,4,5-tetrahydrodipicolinate + succinyl-CoA + H2O = (S)-2-succinylamino-6-oxoheptanedioate + CoA [RHEA:17325]

Sub-pathway: DL-2,6-diaminopimelate from LL-2,6-diaminopimelate
Step 1 of 1: diaminopimelate epimerase (EC 5.1.1.7). Genes: dapF (MILUP08_41644, I0KYT0)
  (2S,6S)-2,6-diaminopimelate = meso-2,6-diaminopimelate [RHEA:15393]

Sub-pathway: L-lysine from DL-2,6-diaminopimelate
Step 1 of 1: diaminopimelate decarboxylase (EC 4.1.1.20). Genes: lysA (MILUP08_45939, I0LB48)
  meso-2,6-diaminopimelate + H(+) = L-lysine + CO2 [RHEA:15101]
